Triacylglycerol biosynthesis in Trifolium medium

Class: Glycerolipid metabolism. Proteins placed by automatic annotation (unreviewed entries).

Member: diacylglycerol O-acyltransferase (EC 2.3.1.20). Genes: A0A392P4H9
  an acyl-CoA + a 1,2-diacyl-sn-glycerol = a triacyl-sn-glycerol + CoA [RHEA:10868]
